EMBL GEMs Rhodanobacter glycinis MO64: Valine, leucine and isoleucine degradation
Organism: Rhodanobacter glycinis MO64
4 reactions and 2 genes.
The model file names no subsystems; reactions are grouped by the subsystem or pathway that their identifiers have in BiGG, VMH, KEGG or MetaCyc, so a group may be only a fragment of its pathway.

1. 3-hydroxyacyl-CoA dehydratase (3-hydroxyisobutyryl-CoA) (mitochondria), EC 4.2.1.17
   H2O + 2-Methylprop-2-enoyl-CoA -> (S)-3-Hydroxyisobutyryl-CoA  (cytosol)

2. 2 Methylprop 2 enoyl CoA  2 Methylbut 2 enoyl CoA, EC 4.2.1.17
   H2O + Trans-2-Methylbut-2-enoyl-CoA <-> (S)-3-Hydroxy-2-methylbutyryl-CoA  (cytosol)

3. 3 hydroxyacyl CoA dehydrogenase  2 Methylacetoacetyl CoA, EC 1.1.1.35
   NAD+ + (S)-3-Hydroxy-2-methylbutyryl-CoA <-> H+ + NADH + 2-Methyl-3-acetoacetyl-CoA  (cytosol)
   Genes: WP_092700836.1

4. 2-Methylacetyl-CoA thiolase, EC 2.3.1.9
   CoA + 2-Methyl-3-acetoacetyl-CoA -> Acetyl-CoA + Propanoyl-CoA  (cytosol)
   Genes: WP_092700834.1